Organism: Tessaracoccus aquimaris. Proteins placed by automatic annotation (unreviewed entries).

Member: cytochrome-c oxidase (EC 7.1.1.9). Genes: BW730_08310 (A0A1Q2CT35)
  4 Fe(II)-[cytochrome c] + O2 + 8 H(+)(in) = 4 Fe(III)-[cytochrome c] + 2 H2O + 4 H(+)(out) [RHEA:11436]

Pathway: oxidative phosphorylation (energy metabolism) in Tessaracoccus aquimaris.
